Organism: Gelidibacter gilvus. Proteins placed by automatic annotation (unreviewed entries).

Sub-pathway: L-valine from pyruvate
Step 1 of 4: acetolactate synthase (EC 2.2.1.6). Genes: ilvB (ESZ48_01350, A0A4Q0XK58), ilvN (ESZ48_01355, A0A4Q0XKP8)
  2 pyruvate + H(+) = (2S)-2-acetolactate + CO2 [RHEA:25249]
Step 2 of 4: ketol-acid reductoisomerase (NADP(+)) (EC 1.1.1.86); ketol-acid reductoisomerase [NAD(P)(+)] (EC 1.1.1.383). Genes: ilvC (ESZ48_01360, A0A4Q0XMF0)
  (2R)-2,3-dihydroxy-3-methylbutanoate + NADP(+) = (2S)-2-acetolactate + NADPH + H(+) [RHEA:22068]
  (2R,3R)-2,3-dihydroxy-3-methylpentanoate + NADP(+) = (S)-2-ethyl-2-hydroxy-3-oxobutanoate + NADPH + H(+) [RHEA:13493]
Step 3 of 4: dihydroxy-acid dehydratase (EC 4.2.1.9). Genes: ilvD (ESZ48_01345, A0A4Q0XNA1)
  (2R,3R)-2,3-dihydroxy-3-methylpentanoate = (S)-3-methyl-2-oxopentanoate + H2O [RHEA:27694]
  (2R)-2,3-dihydroxy-3-methylbutanoate = 3-methyl-2-oxobutanoate + H2O [RHEA:24809]
Step 4 of 4: branched-chain-amino-acid transaminase (EC 2.6.1.42). Genes: ESZ48_07490 (A0A4V1LN43)
  L-valine + 2-oxoglutarate = 3-methyl-2-oxobutanoate + L-glutamate [RHEA:24813]
  L-leucine + 2-oxoglutarate = 4-methyl-2-oxopentanoate + L-glutamate [RHEA:18321]
  L-isoleucine + 2-oxoglutarate = (S)-3-methyl-2-oxopentanoate + L-glutamate [RHEA:24801]
Step 4 of 4: branched-chain-amino-acid transaminase (EC 2.6.1.42). Genes: ilvE (ESZ48_01340, A0A4Q0XJL8)
  L-valine + 2-oxoglutarate = 3-methyl-2-oxobutanoate + L-glutamate [RHEA:24813]
  L-isoleucine + 2-oxoglutarate = (S)-3-methyl-2-oxopentanoate + L-glutamate [RHEA:24801]
  L-leucine + 2-oxoglutarate = 4-methyl-2-oxopentanoate + L-glutamate [RHEA:18321]

Pathway: L-valine biosynthesis (amino-acid biosynthesis) in Gelidibacter gilvus.
